Organism: Oryza sativa ssp. japonica
Source: MapMan bin assignment (PLAZA 5.0)

Genes assigned to this bin (4):
- LOC4332042 (uncharacterized LOC4332042)
- LOC4346811 (uncharacterized LOC4346811)
- LOC107276128 (uncharacterized LOC107276128)
- LOC4346809 (uncharacterized LOC4346809)

MapMan bin: Protein translocation > endoplasmic reticulum > co-translational insertion system > Sec61 subcomplex > subunit alpha
Identifier: 23.3.1.3.1
Parent bin: Protein translocation > endoplasmic reticulum > co-translational insertion system > Sec61 subcomplex
